A KEGG organism pathway
Organism: Berkelbacteria bacterium GW2011_GWE1_39_12 (Prokaryotes > Bacteria > Bacteria incertae sedis > Bacteria candidate phyla)
Derived from the reference map by orthology, which does not show that the pathway is active here.

Reactions
2-Oxoglutarate <=> Succinyl-CoA. 2 Reduced ferredoxin + Succinyl-CoA + CO2 + 2 H+ <=> 2 Oxidized ferredoxin + 2-Oxoglutarate + CoA (R01197, EC 1.2.7.11, 1.2.7.3). Catalysed by 2-oxoglutarate/2-oxoacid ferredoxin oxidoreductase subunit alpha: korA2 (UT28_C0001G0985); 2-oxoglutarate/2-oxoacid ferredoxin oxidoreductase subunit beta: vorA2 (UT28_C0001G0984).
Pyruvate <=> Acetyl-CoA. 2 Reduced ferredoxin + Acetyl-CoA + CO2 + 2 H+ <=> 2 Oxidized ferredoxin + Pyruvate + CoA (R01196, EC 1.2.7.11). Catalysed by 2-oxoglutarate/2-oxoacid ferredoxin oxidoreductase subunit alpha: korA2; 2-oxoglutarate/2-oxoacid ferredoxin oxidoreductase subunit beta: vorA2.

Name of this pathway: Citrate cycle (TCA cycle) - Berkelbacteria bacterium GW2011_GWE1_39_12
KEGG pathway bbgw00020
Class: Metabolism > Carbohydrate metabolism

The citrate cycle (TCA cycle, Krebs cycle) is an important aerobic pathway for the final steps of the oxidation of carbohydrates and fatty acids. The cycle starts with acetyl-CoA, the activated form of acetate, derived from glycolysis and pyruvate oxidation for carbohydrates and from beta oxidation of fatty acids. The two-carbon acetyl group in acetyl-CoA is transferred to the four-carbon compound of oxaloacetate to form the six-carbon compound of citrate. In a series of reactions two carbons in citrate are oxidized to CO2 and the reaction pathway supplies NADH for use in the oxidative phosphorylation and other metabolic processes. The pathway also supplies important precursor metabolites including 2-oxoglutarate. At the end of the cycle the remaining four-carbon part is transformed back to oxaloacetate. According to the genome sequence data, many organisms seem to lack genes for the full cycle, but contain genes for specific segments.
